Organism: Bartonella tribocorum CIP 105476. Proteins placed by automatic annotation (unreviewed entries).

Member: phosphogluconate dehydratase (EC 4.2.1.12). Genes: edd (BT_0601, A9IQC9)
  6-phospho-D-gluconate = 2-dehydro-3-deoxy-6-phospho-D-gluconate + H2O [RHEA:17277]

Pathway: Entner-Doudoroff pathway (carbohydrate metabolism) in Bartonella tribocorum CIP 105476.
